# Amino acid metabolism > biosynthesis > aspartate family > asparagine > omega-amidase

Organism: Carica papaya
Source: MapMan bin assignment (PLAZA 5.0)

Genes assigned to this bin (1):
- Cpa.g.sc126.42

Identifier: 4.1.2.1.4
Parent bin: Amino acid metabolism > biosynthesis > aspartate family > asparagine
